Pathway: Vitamin digestion and absorption - Hemitrygon akajei (red stingray)
KEGG pathway haka04977
Organism: Hemitrygon akajei (red stingray) (Eukaryotes > Animals > other Vertebrates > Cartilaginous fishes)
The steps and any description are KEGG's general ones. This genome's genes are matched to them by orthology.
Class: Organismal Systems > Digestive system

Interactions and regulation (reference wiring, genes placed by orthology)
  cubn binds amn.
  Cyanocobalamin/Methylcobalamin/Cobamide coenzyme binds the complex of 140730142 [CBLIF] + cubn.
  140730142 [CBLIF] binds Cyanocobalamin/Methylcobalamin/Cobamide coenzyme.
  140730142 [CBLIF] dissociates from Cyanocobalamin/Methylcobalamin/Cobamide coenzyme.
  Cyanocobalamin/Methylcobalamin/Cobamide coenzyme binds mmachc.
  tcn2 binds Cyanocobalamin/Methylcobalamin/Cobamide coenzyme.
  Retinol binds 140725448 [RBP2].

Genes
  140725944: phosphatidylcholine-retinol O-acyltransferase [K00678; EC 2.3.1.135]
  btd (140732167): biotinidase [K01435; EC 3.5.1.12]
  abcc1 (140735439): ATP-binding cassette, subfamily C (CFTR/MRP), member 1 [K05665; EC 7.6.2.3]
  abcd4 (140724745): ATP-binding cassette, subfamily D (ALD), member 4 [K05678; EC 7.6.2.8]
  140716686: uncharacterized protein [K08760]
  140730940: scavenger receptor class B member 1-like isoform X1 [K13885]
  140730941: scavenger receptor class B member 1-like [K13885]
  slc5a6a (140728816): solute carrier family 5 (sodium-dependent multivitamin transporter), member 6 [K14386]
  apoba (140733535): apolipoprotein B [K14462]
  slc19a1 (140728207): solute carrier family 19 (folate transporter), member 1 [K14609]
  slc23a4 (140734120): solute carrier family 23 (nucleobase transporter), member 1 [K14611]
  slc23a1 (140739357): solute carrier family 23 (nucleobase transporter), member 1 [K14611]
  140730296: MFS transporter, PCFT/HCP family, solute carrier family 46 (folate transporter), member 1 [K14613]
  slc46a1 (140731568): MFS transporter, PCFT/HCP family, solute carrier family 46 (folate transporter), member 1 [K14613]
  140730142: gastric intrinsic factor [K14615]
  cubn (140732536): cubilin [K14616]
  lmbrd1 (140733323): LMBR1 domain-containing protein 1 [K14617]
  mmachc (140736912): cyanocobalamin reductase (cyanide-eliminating) / alkylcobalamin dealkylase [K14618; EC 1.16.1.6, 2.5.1.151]
  tcn2 (140738229): transcobalamin-2 [K14619]
  slc52a3-2a (140732445): riboflavin transporter 2 [K14620]
  slc52a3-1 (140736216): riboflavin transporter 2 [K14620]
  plb1 (140732653): phospholipase B1, membrane-associated [K14621; EC 3.1.1.4, 3.1.1.5]
  140725448: retinol binding protein 2 [K14622]
  amn (140724531): protein amnionless [K18259]
